Organism: Dioscorea rotundata
Source: DrotundataCyc enzyme list, placed on PMN pathways by enzyme name (computationally predicted pathway/genome database)

Steps:
1. L-tyrosine + 2-oxoglutarate <=> 3-(4-hydroxyphenyl)pyruvate + L-glutamate (EC 2.6.1.1, 2.6.1.57, 2.6.1.5, 2.6.1.27)
   enzyme: tyrosine aminotransferase, encoded by DRNTG_33825, DRNTG_05466, DRNTG_08434, DRNTG_08435
   enzyme: aromatic-amino-acid transaminase, encoded by DRNTG_18157

Genes (5): DRNTG_33825, DRNTG_18157, DRNTG_05466, DRNTG_08434, DRNTG_08435

The pathway described above is: 4-hydroxyphenylpyruvate biosynthesis

Identifier: PWY-5886
Synonyms: 4-hydroxyphenylpyruvic acid biosynthesis
Pathway class: Aromatic Compound Biosynthesis
Part of: superpathway of plastoquinol biosynthesis
Evidence in the reference record: computational

Summary (from the reference record of this pathway):
The conversion of L-tyrosine to 3-(4-hydroxyphenyl)pyruvate by an aminotransferase is a common reaction, found in most organisms. In some organisms it is part of degradative pathways (as in L-tyrosine degradation I) while in others it is part of biosynthetic pathways (as in plastoquinol-9 biosynthesis I). 3-(4-hydroxyphenyl)pyruvate is an central precursor, which is used for the synthesis of primary metabolites such as plastoquinone-9 and vitamin E, both important quinones found in all oxygenic photosynthetic organisms, as well as secondary metabolites, such as rosmarinate.
